Glycolysis in Pseudomonas eucalypticola

Class: Carbohydrate degradation. Proteins placed by automatic annotation (unreviewed entries).

Sub-pathway: D-glyceraldehyde 3-phosphate and glycerone phosphate from D-glucose
Step 2 of 4: glucose-6-phosphate isomerase (EC 5.3.1.9). Genes: pgi (HWQ56_03910, A0A7D5GYN0)
  alpha-D-glucose 6-phosphate = beta-D-fructose 6-phosphate [RHEA:11816]
Step 4 of 4: fructose-bisphosphate aldolase (EC 4.1.2.13). Genes: HWQ56_14320 (A0A7D5D7M7), fba (HWQ56_26840, A0A7D5DAN8)
  beta-D-fructose 1,6-bisphosphate = D-glyceraldehyde 3-phosphate + dihydroxyacetone phosphate [RHEA:14729]

Sub-pathway: D-glyceraldehyde 3-phosphate from glycerone phosphate
Step 1 of 1: triose-phosphate isomerase (EC 5.3.1.1). Genes: tpiA (HWQ56_03830, A0A7D5HUB6)
  D-glyceraldehyde 3-phosphate = dihydroxyacetone phosphate [RHEA:18585]

Sub-pathway: pyruvate from D-glyceraldehyde 3-phosphate
Step 2 of 5: phosphoglycerate kinase (EC 2.7.2.3). Genes: pgk (HWQ56_26855, A0A7D5H900)
  (2R)-3-phosphoglycerate + ATP = (2R)-3-phospho-glyceroyl phosphate + ADP [RHEA:14801]
Step 3 of 5: phosphoglycerate mutase (2,3-diphosphoglycerate-dependent) (EC 5.4.2.11); phosphoglycerate mutase (2,3-diphosphoglycerate-independent) (EC 5.4.2.12). Genes: gpmI (HWQ56_01970, A0A7D5GYB5)
  (2R)-2-phosphoglycerate = (2R)-3-phosphoglycerate [RHEA:15901]
Step 4 of 5: phosphopyruvate hydratase (EC 4.2.1.11). Genes: eno (HWQ56_22040, A0A7D5D9E9)
  (2R)-2-phosphoglycerate = phosphoenolpyruvate + H2O [RHEA:10164]
Step 5 of 5: pyruvate kinase (EC 2.7.1.40). Genes: pyk (HWQ56_23705, A0A7D5DA72)
  pyruvate + ATP = phosphoenolpyruvate + ADP + H(+) [RHEA:18157]
